Homologous recombination - Halalkaliarchaeum sp. AArc-CO
KEGG pathway haaa03440
Organism: Halalkaliarchaeum sp. AArc-CO (Prokaryotes > Archaea > Methanobacteriota > Halalkaliarchaeum)
The steps and any description are KEGG's general ones. This genome's genes are matched to them by orthology.
Class: Genetic Information Processing > Replication and repair

Genes:
* recJ (AArcCO_0099): Single-stranded DNA-specific exonuclease RecJ [K07462; EC 3.1.-.-]
* rpa1-2 (AArcCO_0163): ssDNA-binding replication factor A, large subunit [K07466]
